Organism: Cellulomonas composti. Proteins placed by automatic annotation (unreviewed entries).

Sub-pathway: AMP from ADP
Step 1 of 1: adenylate kinase (EC 2.7.4.3). Genes: adk (CCO02nite_29460, A0A511JE65)
  AMP + ATP = 2 ADP [RHEA:12973]

Sub-pathway: AMP from adenine
Step 1 of 1: adenine phosphoribosyltransferase (EC 2.4.2.7). Genes: apt (CCO02nite_03180, A0A511J6M6)
  AMP + diphosphate = 5-phospho-alpha-D-ribose 1-diphosphate + adenine [RHEA:16609]

Pathway: AMP biosynthesis via salvage pathway (purine metabolism) in Cellulomonas composti.
